Lipid metabolism > fatty acid biosynthesis > plastidial fatty acid synthase (ptFAS) system > termination of fatty acid chains > oleoyl-ACP thioesterase (FATA)
Helianthus annuus, MapMan bin assignment (PLAZA 5.0)

Identifier: 5.1.4.7.1
Parent bin: Lipid metabolism > fatty acid biosynthesis > plastidial fatty acid synthase (ptFAS) system > termination of fatty acid chains

Genes assigned to this bin (1):
- HanXRQChr01g0015251
